Gut microbiome atlas model msp_1560: Phenylalanine, tyrosine and tryptophan biosynthesis
Organism: unclassified Muribaculaceae (metagenomic species pangenome msp_1560)
12 reactions.
The model file names no subsystems; reactions are grouped by the subsystem or pathway that their identifiers have in BiGG, VMH, KEGG or MetaCyc, so a group may be only a fragment of its pathway.

1. L-Serine hydro-lyase (adding indoleglycerol-phosphate), EC 4.2.1.20
   L-Serine + indol => H2O + L-Tryptophan  (cytosol)

2. L-Arogenate hydro-lyase (decarboxylating), EC 4.2.1.51, 4.2.1.91
   H+ + Pretyrosine => H2O + CO2 + L-Phenylalanine  (cytosol)

3. Phosphoenolpyruvate:D-erythrose-4-phosphate, EC 2.5.1.54, 4.1.2.15
   H2O + Phosphoenolpyruvate + D-Erythrose4-phosphate => Phosphate + H+ + DAHP  (cytosol)

4. 2-Dehydro-3-deoxy-D-arabino-heptonate 7-phosphate phosphate-lyase, EC 4.2.3.4, 4.6.1.3
   DAHP => Phosphate + H+ + 5-Dehydroquinate  (cytosol)

5. 3-Dehydroquinate hydro-lyase, EC 4.2.1.10
   5-Dehydroquinate => H2O + 3-Dehydroshikimate  (cytosol)

6. Shikimate:NADP+ 5-oxidoreductase, EC 1.1.1.25, 1.1.1.282
   NADP + Shikimate <=> NADPH + H+ + 3-Dehydroshikimate  (cytosol)

7. (1S,2R)-1-C-(indol-3-yl)glycerol 3-phosphate, EC 4.1.2.8, 4.2.1.20
   Glyceraldehyde3-phosphate + indol => Indoleglycerol phosphate  (cytosol)

8. ATP:shikimate 3-phosphotransferase, EC 2.7.1.71
   ATP + Shikimate => ADP + 3-phosphoshikimate  (cytosol)

9. Phosphoenolpyruvate:3-phosphoshikimate, EC 2.5.1.19
   Phosphoenolpyruvate + 3-phosphoshikimate <=> Phosphate + H+ + 5-O--1-Carboxyvinyl-3-phosphoshikimate  (cytosol)

10. 5-O-(1-Carboxyvinyl)-3-phosphoshikimate phosphate-lyase, EC 4.2.3.5
   5-O--1-Carboxyvinyl-3-phosphoshikimate => Phosphate + H+ + Chorismate  (cytosol)

11. Chorismate pyruvatemutase, EC 5.4.99.5
   Chorismate => Prephenate  (cytosol)

12. Prephenate hydro-lyase (decarboxylating), EC 4.2.1.51, 4.2.1.91
   H+ + Prephenate => H2O + CO2 + Phenylpyruvate  (cytosol)